A KEGG organism pathway
Organism: Spiroplasma taiwanense (Prokaryotes > Bacteria > Mycoplasmatota > Spiroplasma)
Derived from the reference map by orthology, which does not show that the pathway is active here.

[Reaction sequence 1]
Step 1: Tetrahydrofolate <=> 5,10-Methylenetetrahydrofolate. 5,10-Methylenetetrahydrofolate + Glycine + H2O <=> Tetrahydrofolate + L-Serine (R00945, EC 2.1.2.1). Catalysed by glycine hydroxymethyltransferase: glyA (STAIW_v1c01730).
Step 2: 5,10-Methylenetetrahydrofolate <=> 5,10-Methenyltetrahydrofolate. 5,10-Methylenetetrahydrofolate + NADP+ <=> 5,10-Methenyltetrahydrofolate + NADPH (R01220, EC 1.5.1.5). Catalysed by methylenetetrahydrofolate dehydrogenase (NADP+) / methenyltetrahydrofolate cyclohydrolase: folD (STAIW_v1c01850).
Step 3: 5,10-Methenyltetrahydrofolate <=> 10-Formyltetrahydrofolate. 5,10-Methenyltetrahydrofolate + H2O <=> 10-Formyltetrahydrofolate + H+ (R01655, EC 3.5.4.9). Catalysed by methylenetetrahydrofolate dehydrogenase (NADP+) / methenyltetrahydrofolate cyclohydrolase: folD.
Step 4: 10-Formyltetrahydrofolate <=> Tetrahydrofolate. Tetrahydrofolate + Formate + ATP <=> ADP + Orthophosphate + 10-Formyltetrahydrofolate (R00943, EC 6.3.4.3). Catalysed by formate--tetrahydrofolate ligase: fhs (STAIW_v1c01860).

[Further reactions]
* L-Methionine => S-Adenosyl-L-methionine. Orthophosphate + Diphosphate + S-Adenosyl-L-methionine <=> ATP + L-Methionine + H2O (R00177, EC 2.5.1.6). Catalysed by S-adenosylmethionine synthetase: metK (STAIW_v1c09170).
* 5,10-Methylenetetrahydrofolate <=> Dihydrofolate. dUMP + 5,10-Methylenetetrahydrofolate <=> Dihydrofolate + dTMP (R02101, EC 2.1.1.45). Catalysed by thymidylate synthase: thyA (STAIW_v1c08490).
* Dihydrofolate <=> Tetrahydrofolate. Tetrahydrofolate + NAD+ <=> Dihydrofolate + NADH + H+ (R00936, EC 1.5.1.3). Catalysed by dihydrofolate reductase: dfrA (STAIW_v1c08480).
* Dihydrofolate <=> Tetrahydrofolate. Tetrahydrofolate + NADP+ <=> Dihydrofolate + NADPH + H+ (R00939, EC 1.5.1.3). Catalysed by dihydrofolate reductase: dfrA.
* Folate => Tetrahydrofolate. Tetrahydrofolate + 2 NAD+ <=> Folate + 2 NADH + 2 H+ (R00937, EC 1.5.1.3). Catalysed by dihydrofolate reductase: dfrA.
* Folate => Tetrahydrofolate. Tetrahydrofolate + 2 NADP+ <=> Folate + 2 NADPH + 2 H+ (R00940, EC 1.5.1.3). Catalysed by dihydrofolate reductase: dfrA.
* Folate <=> Dihydrofolate. Dihydrofolate + NAD+ <=> Folate + NADH + H+ (R02235, EC 1.5.1.3). Catalysed by dihydrofolate reductase: dfrA.
* Folate <=> Dihydrofolate. Dihydrofolate + NADP+ <=> Folate + NADPH + H+ (R02236, EC 1.5.1.3). Catalysed by dihydrofolate reductase: dfrA.

[Other genes on the map]
* pdhD (STAIW_v1c10380): pyruvate dehydrogenase E3 component [K00382; EC 1.8.1.4]

Name of this pathway: One carbon pool by folate - Spiroplasma taiwanense
KEGG pathway stai00670
Class: Metabolism > Metabolism of cofactors and vitamins

[Modules complete in this genome]
* C1-unit interconversion, prokaryotes (M00140)
